Organism: Eucalyptus grandis
Source: MapMan bin assignment (PLAZA 5.0)

Genes assigned to this bin (1):
- LOC104414664 (U4/U6.U5 tri-snRNP-associated protein 2)

MapMan bin: RNA processing > pre-mRNA splicing > U2-type-intron-specific major spliceosome > U4/U6 U5 small nuclear ribonucleoprotein particle (snRNP) > protein factor (USP39)
Identifier: 16.2.1.5.4
Parent bin: RNA processing > pre-mRNA splicing > U2-type-intron-specific major spliceosome > U4/U6 U5 small nuclear ribonucleoprotein particle (snRNP)
